Pathway: Cobalamin transport and metabolism - Streptomyces alboflavus
KEGG pathway salf04980
Organism: Streptomyces alboflavus (Prokaryotes > Bacteria > Actinomycetota > Streptomyces)
Genes are placed on KEGG's reference pathway by orthology. The organism may not use every step.
Class: Organismal Systems > Digestive system

[Interactions and regulation (reference wiring, genes placed by orthology)]
- SMD44_05925 [MMAB] activates Cob(II)alamin by binding.
- Cobamide coenzyme activates SMD44_01265 [MUT]/SMD44_01266 [MUT].
- Cobamide coenzyme binds argK.
- argK binds SMD44_01265 [MUT]/SMD44_01266 [MUT].

[Genes]
- SMD44_05925: Cob(I)yrinic acid a,c-diamide adenosyltransferase [K00798; EC 2.5.1.17]
- argK (SMD44_01267): protein kinase [K07588; EC 3.6.5.-]
- argK (SMD44_05946): transporter [K07588; EC 3.6.5.-]
- SMD44_01265: methylmalonyl-CoA mutase [K01847; EC 5.4.99.2]
- SMD44_01266: methylmalonyl-CoA mutase [K01847; EC 5.4.99.2]
- metH (SMD44_01712): methionine synthase [K00548; EC 2.1.1.13]
